NADH dehydrogenase in Phycicoccus endophyticus JCM 31784

Genome GCF_014395645.1 (Actinomycetota); 14 of 15 orthologous groups present.

- NuoB, NADH:ubiquinone oxidoreductase 20 kD subunit (chain B) or related Fe-S oxidoreductase (COG0377; EC 7.1.1.2): H9L10_RS10550 (WP_166100165.1, 201 aa), H9L10_RS10650 (WP_166100207.1, 199 aa)
  a ubiquinone + NADH + 5 H(+)(in) = a ubiquinol + NAD(+) + 4 H(+)(out)
- NuoD, NADH:ubiquinone oxidoreductase 49 kD subunit (chain D) (COG0649; EC 7.1.1.2): H9L10_RS10640 (WP_166100202.1, 468 aa), H9L10_RS10930 (WP_166102842.1, 367 aa)
  a ubiquinone + NADH + 5 H(+)(in) = a ubiquinol + NAD(+) + 4 H(+)(out)
- NuoK, NADH:ubiquinone oxidoreductase subunit 11 or 4L (chain K) (COG0713; EC 7.1.1.2): H9L10_RS10605 (WP_166100186.1, 99 aa)
  a ubiquinone + NADH + 5 H(+)(in) = a ubiquinol + NAD(+) + 4 H(+)(out)
- NuoA, NADH:ubiquinone oxidoreductase subunit 3 (chain A) (COG0838; EC 7.1.1.2): H9L10_RS10555 (WP_166100168.1, 121 aa), H9L10_RS10655 (WP_166100210.1, 120 aa)
  a ubiquinone + NADH + 5 H(+)(in) = a ubiquinol + NAD(+) + 4 H(+)(out)
- NuoJ, NADH:ubiquinone oxidoreductase subunit 6 (chain J) (COG0839; EC 7.1.1.2): H9L10_RS10500 (WP_166100141.1, 172 aa), H9L10_RS10610 (WP_166100189.1, 256 aa)
  a ubiquinone + NADH + 5 H(+)(in) = a ubiquinol + NAD(+) + 4 H(+)(out)
- NuoC, NADH:ubiquinone oxidoreductase 27 kD subunit (chain C) (COG0852; EC 7.1.1.2): H9L10_RS10515 (WP_229661812.1, 173 aa), H9L10_RS10645 (WP_166100205.1, 278 aa)
  a ubiquinone + NADH + 5 H(+)(in) = a ubiquinol + NAD(+) + 4 H(+)(out)
- NuoH, NADH:ubiquinone oxidoreductase subunit 1 (chain H) (COG1005; EC 7.1.1.2): H9L10_RS10510 (WP_166100147.1, 318 aa), H9L10_RS10620 (WP_166100194.1, 459 aa)
  a ubiquinone + NADH + 5 H(+)(in) = a ubiquinol + NAD(+) + 4 H(+)(out)
- NuoN, NADH:ubiquinone oxidoreductase subunit 2 (chain N) (COG1007; EC 7.1.1.2): H9L10_RS10480 (WP_229661810.1, 486 aa), H9L10_RS10590 (WP_229661814.1, 519 aa)
  a ubiquinone + NADH + 5 H(+)(in) = a ubiquinol + NAD(+) + 4 H(+)(out)
- NuoM, NADH:ubiquinone oxidoreductase subunit 4 (chain M) (COG1008; EC 7.1.1.2): H9L10_RS10485 (WP_166100133.1, 493 aa), H9L10_RS10595 (WP_166100184.1, 512 aa)
  a ubiquinone + NADH + 5 H(+)(in) = a ubiquinol + NAD(+) + 4 H(+)(out)
- NuoL, Membrane H+-translocase/NADH:ubiquinone oxidoreductase subunit 5 (chain L)/Multisubunit Na+/H+ antiporter, MnhA subunit (COG1009; EC 7.1.1.2): H9L10_RS10490 (WP_166100135.1, 625 aa), H9L10_RS10600 (WP_166100332.1, 637 aa)
  a ubiquinone + NADH + 5 H(+)(in) = a ubiquinol + NAD(+) + 4 H(+)(out)
- NuoG, NADH dehydrogenase/NADH:ubiquinone oxidoreductase 75 kD subunit (chain G) (COG1034; EC 7.1.1.2): H9L10_RS10625 (WP_166100196.1, 824 aa)
  a ubiquinone + NADH + 5 H(+)(in) = a ubiquinol + NAD(+) + 4 H(+)(out)
- NuoI, Formate hydrogenlyase subunit 6/NADH:ubiquinone oxidoreductase 23 kD subunit (chain I) (COG1143; EC 7.1.1.2): H9L10_RS10505 (WP_229661811.1, 205 aa), H9L10_RS10615 (WP_166100191.1, 205 aa)
  a ubiquinone + NADH + 5 H(+)(in) = a ubiquinol + NAD(+) + 4 H(+)(out)
- NuoF, NADH:ubiquinone oxidoreductase, NADH-binding 51 kD subunit (chain F) (COG1894; EC 7.1.1.2): H9L10_RS04065 (WP_205859656.1, 526 aa), H9L10_RS10630 (WP_166100199.1, 441 aa)
  a ubiquinone + NADH + 5 H(+)(in) = a ubiquinol + NAD(+) + 4 H(+)(out)
- NuoE, NADH:ubiquinone oxidoreductase 24 kD subunit (chain E) (COG1905; EC 7.1.1.2): H9L10_RS15660 (WP_229661724.1, 161 aa)
  a ubiquinone + NADH + 5 H(+)(in) = a ubiquinol + NAD(+) + 4 H(+)(out)
Not found in this genome: NDUFA12 (COG3761)
